L-cysteine biosynthesis in Streptomyces pacificus

Class: Amino-acid biosynthesis. Proteins placed by automatic annotation (unreviewed entries).

Sub-pathway: L-cysteine from L-homocysteine and L-serine
Step 1 of 2: cystathionine beta-synthase (EC 4.2.1.22). Genes: SCWH03_35400 (A0A6A0AWQ8)
  L-homocysteine + L-serine = L,L-cystathionine + H2O [RHEA:10112]
